Fatty acid biosynthesis in Eudyptula minor

Class: Lipid metabolism. Proteins placed by automatic annotation (unreviewed entries).

Member: 3-hydroxyacyl-[acyl-carrier-protein] dehydratase (EC 4.2.1.59); 3-oxoacyl-[acyl-carrier-protein] reductase (EC 1.1.1.100); beta-ketoacyl-[acyl-carrier-protein] synthase I (EC 2.3.1.41); [acyl-carrier-protein] S-malonyltransferase (EC 2.3.1.39); enoyl-[acyl-carrier-protein] reductase (NADPH, Re-specific) (EC 1.3.1.39); enoyl-[acyl-carrier-protein] reductase (EC 1.3.1.104); oleoyl-[acyl-carrier-protein] hydrolase (EC 3.1.2.14); [acyl-carrier-protein] S-acetyltransferase (EC 2.3.1.38). Genes: FASN (FQV19_0012719, A0A8J4IYH3)
  a (3R)-hydroxyacyl-[ACP] = a (2E)-enoyl-[ACP] + H2O [RHEA:13097]
  (3R)-hydroxydecanoyl-[ACP] = (2E)-decenoyl-[ACP] + H2O [RHEA:41860]
  a (3R)-hydroxyacyl-[ACP] + NADP(+) = a 3-oxoacyl-[ACP] + NADPH + H(+) [RHEA:17397]
  a fatty acyl-[ACP] + malonyl-[ACP] + H(+) = a 3-oxoacyl-[ACP] + holo-[ACP] + CO2 [RHEA:22836]
  holo-[ACP] + malonyl-CoA = malonyl-[ACP] + CoA [RHEA:41792]
  tetradecanoyl-[ACP] + malonyl-[ACP] + H(+) = 3-oxohexadecanoyl-[ACP] + holo-[ACP] + CO2 [RHEA:41900]
  decanoyl-[ACP] + malonyl-[ACP] + H(+) = 3-oxododecanoyl-[ACP] + holo-[ACP] + CO2 [RHEA:41868]
  hexanoyl-[ACP] + malonyl-[ACP] + H(+) = 3-oxooctanoyl-[ACP] + holo-[ACP] + CO2 [RHEA:41836]
  octanoyl-[ACP] + malonyl-[ACP] + H(+) = 3-oxodecanoyl-[ACP] + holo-[ACP] + CO2 [RHEA:41852]
  dodecanoyl-[ACP] + malonyl-[ACP] + H(+) = 3-oxotetradecanoyl-[ACP] + holo-[ACP] + CO2 [RHEA:41884]
  butanoyl-[ACP] + malonyl-[ACP] + H(+) = 3-oxohexanoyl-[ACP] + holo-[ACP] + CO2 [RHEA:41820]
  a 2,3-saturated acyl-[ACP] + NADP(+) = a (2E)-enoyl-[ACP] + NADPH + H(+) [RHEA:22564]
  (3R)-hydroxyhexadecanoyl-[ACP] = (2E)-hexadecenoyl-[ACP] + H2O [RHEA:41908]
  (3R)-hydroxybutanoyl-[ACP] = (2E)-butenoyl-[ACP] + H2O [RHEA:41808]
  3-oxooctanoyl-[ACP] + NADPH + H(+) = (3R)-hydroxyoctanoyl-[ACP] + NADP(+) [RHEA:41840]
  (3R)-hydroxyhexanoyl-[ACP] = (2E)-hexenoyl-[ACP] + H2O [RHEA:41828]
  3-oxodecanoyl-[ACP] + NADPH + H(+) = (3R)-hydroxydecanoyl-[ACP] + NADP(+) [RHEA:41856]
  (3R)-hydroxytetradecanoyl-[ACP] = (2E)-tetradecenoyl-[ACP] + H2O [RHEA:41892]
  (2E)-butenoyl-[ACP] + NADPH + H(+) = butanoyl-[ACP] + NADP(+) [RHEA:41812]
  3-oxobutanoyl-[ACP] + NADPH + H(+) = (3R)-hydroxybutanoyl-[ACP] + NADP(+) [RHEA:41804]
  (3R)-hydroxyoctanoyl-[ACP] = (2E)-octenoyl-[ACP] + H2O [RHEA:41844]
  (3R)-hydroxydodecanoyl-[ACP] = (2E)-dodecenoyl-[ACP] + H2O [RHEA:41876]
  3-oxohexanoyl-[ACP] + NADPH + H(+) = (3R)-hydroxyhexanoyl-[ACP] + NADP(+) [RHEA:41824]
  hexadecanoyl-[ACP] + malonyl-[ACP] + H(+) = 3-oxooctadecanoyl-[ACP] + holo-[ACP] + CO2 [RHEA:41916]
  3-oxohexadecanoyl-[ACP] + NADPH + H(+) = (3R)-hydroxyhexadecanoyl-[ACP] + NADP(+) [RHEA:41904]
  hexadecanoyl-[ACP] + H2O = hexadecanoate + holo-[ACP] + H(+) [RHEA:41932]
  3-oxooctadecanoyl-[ACP] + NADPH + H(+) = (3R)-hydroxyoctadecanoyl-[ACP] + NADP(+) [RHEA:41920]
  tetradecanoyl-[ACP] + H2O = tetradecanoate + holo-[ACP] + H(+) [RHEA:30123]
  (2E)-hexenoyl-[ACP] + NADPH + H(+) = hexanoyl-[ACP] + NADP(+) [RHEA:41832]
  (2E)-hexadecenoyl-[ACP] + NADPH + H(+) = hexadecanoyl-[ACP] + NADP(+) [RHEA:41912]
  (2E)-octadecenoyl-[ACP] + NADPH + H(+) = octadecanoyl-[ACP] + NADP(+) [RHEA:41928]
  holo-[ACP] + acetyl-CoA = acetyl-[ACP] + CoA [RHEA:41788]
  (2E)-octenoyl-[ACP] + NADPH + H(+) = octanoyl-[ACP] + NADP(+) [RHEA:41848]
  (3R)-hydroxyoctadecanoyl-[ACP] = (2E)-octadecenoyl-[ACP] + H2O [RHEA:41924]
  3-oxododecanoyl-[ACP] + NADPH + H(+) = (3R)-hydroxydodecanoyl-[ACP] + NADP(+) [RHEA:41872]
  acetyl-[ACP] + malonyl-[ACP] + H(+) = 3-oxobutanoyl-[ACP] + holo-[ACP] + CO2 [RHEA:41800]
  3-oxotetradecanoyl-[ACP] + NADPH + H(+) = (3R)-hydroxytetradecanoyl-[ACP] + NADP(+) [RHEA:41888]
  (2E)-tetradecenoyl-[ACP] + NADPH + H(+) = tetradecanoyl-[ACP] + NADP(+) [RHEA:41896]
  (2E)-decenoyl-[ACP] + NADPH + H(+) = decanoyl-[ACP] + NADP(+) [RHEA:41864]
  (2E)-dodecenoyl-[ACP] + NADPH + H(+) = dodecanoyl-[ACP] + NADP(+) [RHEA:41880]
Member: [acyl-carrier-protein] S-malonyltransferase (EC 2.3.1.39). Genes: FQV19_0005427 (A0A8J4IZU8), Mcat (FQV19_0001210, A0A8J4ND92)
  holo-[ACP] + malonyl-CoA = malonyl-[ACP] + CoA [RHEA:41792]
Member: very-long-chain (3R)-3-hydroxyacyl-CoA dehydratase (EC 4.2.1.134). Genes: HACD1 (FQV19_0005473, A0A8J4IZY9), HACD3_1 (FQV19_0017147, A0A8J4J1Q9), HACD4 (FQV19_0016219, A0A8J4K8B1), HACD2 (FQV19_0002643, A0A8J4KD70)
  a very-long-chain (3R)-3-hydroxyacyl-CoA = a very-long-chain (2E)-enoyl-CoA + H2O [RHEA:45812]
  (3R)-hydroxyhexadecanoyl-CoA = (2E)-hexadecenoyl-CoA + H2O [RHEA:39159]
